# SNARE interactions in vesicular transport - Drosophila serrata
KEGG pathway dsr04130
Organism: Drosophila serrata (Eukaryotes > Animals > Insects > Diptera)
Projected from a reference pathway through KEGG orthologs, so not all of it need apply to this organism.
Class: Genetic Information Processing > Folding, sorting and degradation

[Interactions and regulation (reference wiring, genes placed by orthology)]
- nSyb/Syb activates Syx1A.
- Ykt6 activates the complex of Vti1a/Vti1b + Syx8 + Syx7.
- Bet1 activates the complex of Sec22 + Membrin + Syx5.
- Sec22 activates the complex of Sec20 + Use1 + Syx18.

[Genes]
- Syx1A (110191074): syntaxin-1A [K04560]
- Syx7 (110190705): syntaxin-7 [K08488]
- Syx16 (110181722): syntaxin-16 isoform X1 [K08489]
- Syx5 (110181208): syntaxin-5 [K08490]
- Syx17 (110189953): syntaxin-17 [K08491]
- Syx18 (110186372): uncharacterized protein LOC110186372 [K08492]
- Vti1a (110183642): vesicle transport through interaction with t-SNAREs homolog 1A [K08493]
- Vti1b (110187836): vesicle transport through interaction with t-SNAREs homolog 1B [K08493]
- Gos28 (110188082): Golgi SNAP receptor complex member 1 [K08495]
- Membrin (110176169): probable Golgi SNAP receptor complex member 2 [K08496]
- Sec20 (110191043): vesicle transport protein SEC20 [K08497]
- Syx6 (110191506): syntaxin-6 [K08498]
- Syx8 (110177544): syntaxin-8 [K08501]
- Bet1 (110190208): BET1 homolog [K08504]
- Use1 (110190710): vesicle transport protein USE1 [K08507]
- Snap29 (110191510): synaptosomal-associated protein 29 [K08509]
- nSyb (110177639): vesicle-associated membrane protein 2 isoform X1 [K13504]
- Syb (110178259): synaptobrevin isoform X1 [K13504]
- Vamp7 (110189276): vesicle-associated membrane protein 7 [K08515]
- Ykt6 (110184308): synaptobrevin homolog YKT6 [K08516]
- Sec22 (110179468): vesicle-trafficking protein SEC22b-B [K08517]
